One subsystem of EMBL GEMs Bacillus aurantiacus DSM 18675, a genome-scale metabolic model of Bacillus aurantiacus DSM 18675: 14 reactions and 17 genes.
The model file names no subsystems; reactions are grouped by the subsystem or pathway that their identifiers have in BiGG, VMH, KEGG or MetaCyc, so a group may be only a fragment of its pathway.

1. Aspartate kinase, EC 2.7.2.4
   L-Aspartate + ATP <-> 4-Phospho-L-aspartate + ADP  (cytosol)
   Genes: WP_026689847.1 or WP_026690586.1

2. Aspartate-semialdehyde dehydrogenase, EC 1.2.1.11
   L-Aspartate 4-semialdehyde + NADP+ + Phosphate <-> 4-Phospho-L-aspartate + H+ + NADPH  (cytosol)
   Genes: WP_026689848.1

3. L-allo-threonine dehydrogenase, EC 1.1.1.381
   L-Allo-threonine + NADP+ <-> L-2-Amino-3-oxobutanoate + H+ + NADPH  (cytosol)
   Genes: WP_026690221.1

4. Homoserine dehydrogenase (NADPH), EC 1.1.1.3
   L-Homoserine + NADP+ <-> L-Aspartate 4-semialdehyde + H+ + NADPH  (cytosol)
   Genes: WP_026690811.1

5. Dihydrodipicolinate synthase
   L-Aspartate 4-semialdehyde + Pyruvate -> 2,3-Dihydrodipicolinate + H+ + 2 H2O  (cytosol)
   Genes: WP_026689846.1 or WP_026691278.1

6. Dihydrodipicolinate reductase (NADPH), EC 1.3.1.26
   2,3-Dihydrodipicolinate + H+ + NADPH -> NADP+ + 2,3,4,5-Tetrahydrodipicolinate  (cytosol)
   Genes: WP_026689508.1

7. Tetrahydrodipicolinate succinylase, EC 2.3.1.117
   H2O + Succinyl-CoA + 2,3,4,5-Tetrahydrodipicolinate -> CoA + N-Succinyl-2-L-amino-6-oxoheptanedioate  (cytosol)
   Genes: WP_026688333.1 or WP_026691187.1

8. Succinyldiaminopimelate transaminase, EC 2.6.1.17
   2-Oxoglutarate + N-Succinyl-LL-2,6-diaminoheptanedioate <-> L-Glutamate + N-Succinyl-2-L-amino-6-oxoheptanedioate  (cytosol)

9. Homoserine kinase, EC 2.7.1.39
   ATP + L-Homoserine -> ADP + H+ + O-Phospho-L-homoserine  (cytosol)
   Genes: WP_026690813.1

10. Threonine synthase, EC 4.2.3.1
   H2O + O-Phospho-L-homoserine -> Phosphate + L-Threonine  (cytosol)
   Genes: WP_026690812.1

11. Succinyl-diaminopimelate desuccinylase, EC 3.5.1.18
   H2O + N-Succinyl-LL-2,6-diaminoheptanedioate -> LL-2,6-Diaminoheptanedioate + Succinate  (cytosol)
   Genes: WP_026689571.1 or WP_026690724.1

12. Diaminopimelate epimerase, EC 5.1.1.7
   LL-2,6-Diaminoheptanedioate <-> Meso-2,6-Diaminoheptanedioate  (cytosol)
   Genes: WP_026688484.1

13. Diaminopimelate decarboxylase, EC 4.1.1.20
   Meso-2,6-Diaminoheptanedioate + H+ -> CO2 + L-Lysine  (cytosol)
   Genes: WP_026689411.1

14. Lysine decarboxylase, EC 4.1.1.18
   H+ + L-Lysine -> 1,5-Diaminopentane + CO2  (cytosol)
   Genes: WP_026688719.1

Genes: WP_026689848.1, WP_026689847.1, WP_026690586.1, WP_026690221.1, WP_026689411.1, WP_026688484.1, WP_026689508.1, WP_026689846.1, WP_026691278.1, WP_026690811.1, WP_026690813.1, WP_026688719.1, WP_026689571.1, WP_026690724.1, WP_026688333.1, WP_026691187.1, WP_026690812.1

Subsystem: Threonine and Lysine Metabolism